UMP biosynthesis via salvage pathway in Kitasatospora xanthocidica

Class: Pyrimidine metabolism. Proteins placed by automatic annotation (unreviewed entries).

Sub-pathway: UMP from uracil
Step 1 of 1: uracil phosphoribosyltransferase (EC 2.4.2.9). Genes: upp (DR950_24200, A0A372ZXA3)
  UMP + diphosphate = 5-phospho-alpha-D-ribose 1-diphosphate + uracil [RHEA:13017]
